# Wnt signaling pathway - Bradysia coprophila
KEGG pathway bcoo04310
Organism: Bradysia coprophila (Eukaryotes > Animals > Insects > Diptera)
Projected from a reference pathway through KEGG orthologs, so not all of it need apply to this organism.
Class: Environmental Information Processing > Signal transduction

Interactions and regulation (reference wiring, genes placed by orthology):
por activates Wnt5 group (Wnt5, Wnt6, Wnt10, wg, 119073976 [WNT4]).
Wnt5 group activates fz4 group (fz4, fz2, fz, fz3) and arr.
arr binds fz4 group.
fz4 group acts indirectly on dsh.
dsh inhibits 119074966 [GSK3B]/119076501 [GSK3B].
dsh binds CkIIalpha/CkIIbeta.
119074966 [GSK3B]/119076501 [GSK3B] inhibits arm by phosphorylation.
arm activates pan.
pan induces expression of Myc, Jra and 119070657 [CCND2].
Notum inhibits Wnt5 group.
Pka-C1/119069136 [PKA] binds 119070082 [PSEN1].
Pka-C1/119069136 [PKA] inhibits 119074966 [GSK3B]/119076501 [GSK3B].
Pka-C1/119069136 [PKA] phosphorylates arm.
119070082 [PSEN1] activates arm.
119068417 [CSNK1A] binds Axn and arm.
Axn binds dco, dsh, 119074966 [GSK3B]/119076501 [GSK3B], 119069169 [APC] and arm.
119069169 [APC] binds arm and dsh.
Tak1 phosphorylates 119080715 [NLK].
119080715 [NLK] inhibits pan by phosphorylation.
119085052 [SIRT1] inhibits arm.
pont binds pan and arm.
Med activates pan.
nej binds pan.
shf inhibits Wnt5 group.
119071536 [BAMBI] activates arr and fz4 group by binding.
119071536 [BAMBI] activates dsh.
nkd activates dsh.
nkd inhibits dsh.
dsh acts indirectly on RhoL group (RhoL, Mtl, 119066479 [RAC1], 119073655 [RAC1]).
dsh binds Vang.
RhoL group activates bsk.
119069169 [APC] binds 119068888 [SKP1] group (119068888 [SKP1], 119074443 [SKP1], 119076910 [SKP1], 119076911 [SKP1], 119076913 [SKP1], 119076914 [SKP1], 119076915 [SKP1]).
119068888 [SKP1] group binds ebi.
ebi binds 119069169 [APC].
ebi ubiquitinates arm.
119073874 [SIAH1]/119076660 [SIAH1]/119081475 [SIAH1] binds 119071975 [CACYBP] and arm.
119071975 [CACYBP] binds 119068888 [SKP1] group.
slmb ubiquitinates arm.
slmb binds 119068888 [SKP1] group.
Sox15 inhibits pan.
CtBP inhibits pan.
Rho1 acts indirectly on bsk.
Rho1 dissociates from 119080415 [DAAM].
119080415 [DAAM] binds dsh.
fz4 group binds dlp, Ror and Drl-2/119084654 [RYK].
Wnt5 activates fz4 group.
fz4 group acts indirectly on Plc21C/norpA.
Plc21C/norpA is linked to CaMKII/119072779 [CAMK2], CanB2/119081053 [PPP3C] and Pkc53E via Calcium cation.

Genes:
por (119067887): protein-serine O-palmitoleoyltransferase porcupine [K00181; EC 2.3.1.250]
119073976: wingless-type MMTV integration site family, member 4 [K00408]
Wnt5 (119073252): wingless-type MMTV integration site family, member 5 [K00444]
Wnt6 (119075597): wingless-type MMTV integration site family, member 6 [K00445]
Wnt10 (119075596): wingless-type MMTV integration site family, member 10 [K01357]
shf (119069504): WNT inhibitory factor 1 [K01691]
119069169: adenomatosis polyposis coli protein [K02085]
arm (119067441): catenin beta 1 [K02105]
Axn (119076780): axin 1 [K02157]
dally (119084849): dally [K02306]
dsh (119085019): segment polarity protein dishevelled [K02353]
fz4 (119082109): frizzled-4 [K02354]
fz2 (119078238): frizzled-2 [K02375]
fz (119083309): frizzled [K02432]
Pkc53E (119071110): protein kinase C, brain isozyme isoform X1 [K02677; EC 2.7.11.13]
arr (119075526): low-density lipoprotein receptor-related protein 6 [K03068]
119074966: glycogen synthase kinase-3 beta-like isoform X1 [K03083; EC 2.7.11.26]
119076501: protein kinase shaggy-like [K03083; EC 2.7.11.26]
119068888: S-phase kinase-associated protein 1-like [K03094]
119074443: S-phase kinase-associated protein 1-like [K03094]
119076910: S-phase kinase-associated protein 1-like [K03094]
119076911: S-phase kinase-associated protein 1-like [K03094]
119076913: S-phase kinase-associated protein 1-like [K03094]
119076914: S-phase kinase-associated protein 1-like [K03094]
119076915: S-phase kinase-associated protein 1-like [K03094]
CkIIalpha (119068255): casein kinase II subunit alpha [K03097; EC 2.7.11.1]
CkIIbeta (119076593): casein kinase II subunit beta [K03115]
wg (119075601): wingless-type MMTV integration site family, member 1 [K03209]
nkd (119071160): protein naked cuticle homolog [K03213]
slmb (119075239): F-box and WD-40 domain protein 1/11 [K03362]
Roc1a (119080998): RING-box protein 1A [K03868; EC 2.3.2.32]
119069136: cAMP-dependent protein kinase catalytic subunit alpha-like [K04345; EC 2.7.11.11]
Pka-C1 (119082316): cAMP-dependent protein kinase catalytic subunit 1 [K04345; EC 2.7.11.11]
119081053: serine/threonine-protein phosphatase 2B catalytic subunit 2-like isoform X1 [K04348; EC 3.1.3.16]
Myc (119083291): Myc proto-oncogene protein [K04377]
119066479: ras-related protein Rac1 [K04392]
119073655: ras-like GTP-binding protein RhoL isoform X1 [K04392]
RhoL (119083989): ras-like GTP-binding protein RhoL [K04392]
Mtl (119085062): ras-related C3 botulinum toxin substrate 1 [K04392]
Tak1 (119068547): mitogen-activated protein kinase kinase kinase 7 [K04427; EC 2.7.11.25]
bsk (119078838): stress-activated protein kinase JNK isoform X1 [K04440; EC 2.7.11.24]
Jra (119073609): transcription factor AP-1 [K04448]
119080715: LOW QUALITY PROTEIN: serine/threonine-protein kinase NLK2 [K04468; EC 2.7.11.24]
pan (119079471): transcription factor 7-like 2 [K04491]
Sox15 (119066449): transcription factor SOX17 (SOX group F) [K04495]
CtBP (119067793): C-terminal-binding protein isoform X1 [K04496; EC 1.1.1.428]
nej (119070361): CREB-binding protein [K04498; EC 2.3.1.48]
pont (119067108): ruvB-like helicase 1 [K04499; EC 5.6.2.4]
Med (119067906): mothers against decapentaplegic homolog 4 [K04501]
119070082: presenilin homolog isoform X1 [K04505; EC 3.4.23.-]
119073874: E3 ubiquitin-protein ligase SINAT2-like isoform X1 [K04506; EC 2.3.2.27]
119076660: uncharacterized protein LOC119076660 [K04506; EC 2.3.2.27]
119081475: E3 ubiquitin-protein ligase sina [K04506; EC 2.3.2.27]
119071975: calcyclin binding protein [K04507]
ebi (119079619): transducin (beta)-like 1 [K04508]
Vang (119082030): vang-like [K04510]
119080415: disheveled-associated activator of morphogenesis 1-like [K04512]
Rho1 (119074519): ras-like GTP-binding protein Rho1 [K04513]
119072779: calcium/calmodulin-dependent protein kinase type II subunit delta-like [K04515; EC 2.7.11.17]
CaMKII (119073784): calcium/calmodulin-dependent protein kinase type II alpha chain isoform X1 [K04515; EC 2.7.11.17]
fz3 (119084825): frizzled-3 [K04690]
Ror (119085085): tyrosine-protein kinase transmembrane receptor Ror [K05122; EC 2.7.10.1]
Drl-2 (119076354): tyrosine-protein kinase Dnt [K05128; EC 2.7.10.1]
119084654: tyrosine-protein kinase Dnt-like [K05128; EC 2.7.10.1]
Plc21C (119066414): 1-phosphatidylinositol 4,5-bisphosphate phosphodiesterase classes I and II isoform X1 [K05858; EC 3.1.4.11]
norpA (119071991): 1-phosphatidylinositol 4,5-bisphosphate phosphodiesterase isoform X1 [K05858; EC 3.1.4.11]
CanB2 (119073327): serine/threonine-protein phosphatase 2B regulatory subunit [K06268]
dlp (119084025): glypican 4 [K08110]
rk (119076253): leucine-rich repeat-containing G-protein coupled receptor 5 isoform X1 [K08399]
119068417: casein kinase I-like [K08957; EC 2.7.11.1]
dco (119069761): discs overgrown protein kinase [K08960; EC 2.7.11.1]
119070657: G1/S-specific cyclin-D2-like [K10151]
119071536: BMP and activin membrane-bound inhibitor [K10162]
119085052: NAD-dependent protein deacetylase sirtuin-1-like [K11411; EC 2.3.1.286]
Notum (119074671): palmitoleoyl-protein carboxylesterase NOTUM [K19882; EC 3.1.1.98]
dgo (119083476): ankyrin repeat domain-containing protein 6 [K21435]
Smox (119076747): mothers against decapentaplegic homolog 3 [K23605]
119081122: colorectal mutant cancer protein [K26734]
